Organism: Oryza alta
Source: MapMan bin assignment (PLAZA 5.0)

Genes assigned to this bin (4):
GWHGAZTO000318, GWHGAZTO021952, GWHGAZTO073277, GWHGAZTO089333

MapMan bin: Vesicle trafficking > post-Golgi trafficking > clathrin coated vesicle (CCV) machinery > TPLATE cargo co-adaptor complex > component EH
Identifier: 22.3.1.7.7
Parent bin: Vesicle trafficking > post-Golgi trafficking > clathrin coated vesicle (CCV) machinery > TPLATE cargo co-adaptor complex
